Pyrimidine metabolism - Staphylococcus saprophyticus
KEGG pathway ssp00240
Organism: Staphylococcus saprophyticus (Prokaryotes > Bacteria > Bacilli > Staphylococcus)
Projected from a reference pathway through KEGG orthologs, so not all of it need apply to this organism.
Class: Metabolism > Nucleotide metabolism

Pyrimidine ribonucleotide biosynthesis, UMP => UDP/UTP,CDP/CTP (module M00052, complete in this genome)
1) UMP <=> UDP. ATP + UMP <=> ADP + UDP (R00158, EC 2.7.4.22). Catalysed by uridylate kinase: SSP1510.
2) UDP <=> UTP. ATP + UDP <=> ADP + UTP (R00156, EC 2.7.4.6). Catalysed by nucleoside-diphosphate kinase: SSP1277.
3) UTP => CTP. ATP + UTP + Ammonia <=> ADP + Orthophosphate + CTP (R00571, EC 6.3.4.2). Catalysed by CTP synthase: SSP0758. Alternatively: ATP + UTP + L-Glutamine + H2O <=> ADP + Orthophosphate + CTP + L-Glutamate (R00573, EC 6.3.4.2). Catalysed by CTP synthase: SSP0758.
4) CTP <=> CDP. ATP + CDP <=> ADP + CTP (R00570, EC 2.7.4.6). Catalysed by nucleoside-diphosphate kinase: SSP1277.

Deoxyribonucleotide biosynthesis, ADP/GDP/CDP/UDP => dATP/dGTP/dCTP/dUTP (module M00053, complete in this genome)
1) ADP => dADP. dADP + Thioredoxin disulfide + H2O <=> Thioredoxin + ADP (R02017, EC 1.17.4.1). Catalysed by ribonucleoside-diphosphate reductase alpha chain: SSP1986; ribonucleoside-diphosphate reductase beta chain: SSP1985.
2) dADP => dATP. ATP + dADP <=> ADP + dATP (R01137, EC 2.7.4.6). Catalysed by nucleoside-diphosphate kinase: SSP1277.
3) New starting compound: GDP => dGDP. dGDP + Thioredoxin disulfide + H2O <=> GDP + Thioredoxin (R02019, EC 1.17.4.1). Catalysed by ribonucleoside-diphosphate reductase alpha chain: SSP1986; ribonucleoside-diphosphate reductase beta chain: SSP1985.
4) dGDP => dGTP. ATP + dGDP <=> ADP + dGTP (R01857, EC 2.7.4.6). Catalysed by nucleoside-diphosphate kinase: SSP1277.
5) New starting compound: CDP => dCDP. dCDP + Thioredoxin disulfide + H2O <=> Thioredoxin + CDP (R02024, EC 1.17.4.1). Catalysed by ribonucleoside-diphosphate reductase alpha chain: SSP1986; ribonucleoside-diphosphate reductase beta chain: SSP1985.
6) dCDP <=> dCTP. ATP + dCDP <=> ADP + dCTP (R02326, EC 2.7.4.6). Catalysed by nucleoside-diphosphate kinase: SSP1277.
7) New starting compound: UDP => dUDP. dUDP + Thioredoxin disulfide + H2O <=> Thioredoxin + UDP (R02018, EC 1.17.4.1). Catalysed by ribonucleoside-diphosphate reductase alpha chain: SSP1986; ribonucleoside-diphosphate reductase beta chain: SSP1985.
8) dUDP <=> dUTP. ATP + dUDP <=> ADP + dUTP (R02331, EC 2.7.4.6). Catalysed by nucleoside-diphosphate kinase: SSP1277.

De novo pyrimidine biosynthesis, glutamine (+ PRPP) => UMP (module M00051, partly present)
1) L-Glutamine => Carbamoyl phosphate. 2 ATP + L-Glutamine + HCO3- + H2O <=> 2 ADP + Orthophosphate + L-Glutamate + Carbamoyl phosphate (R00575, EC 6.3.5.5). Catalysed by carbamoyl-phosphate synthase large subunit: SSP1569; carbamoyl-phosphate synthase small subunit: SSP1570.
2) Carbamoyl phosphate => N-Carbamoyl-L-aspartate. Carbamoyl phosphate + L-Aspartate <=> Orthophosphate + N-Carbamoyl-L-aspartate (R01397, EC 2.1.3.2). Catalysed by aspartate carbamoyltransferase catalytic subunit: SSP1572.
3) N-Carbamoyl-L-aspartate <=> (S)-Dihydroorotate. (S)-Dihydroorotate + H2O <=> N-Carbamoyl-L-aspartate (R01993, EC 3.5.2.3). Catalysed by dihydroorotase: SSP1571.
4) (S)-Dihydroorotate <=> Orotate. (S)-Dihydroorotate + Fumarate <=> Orotate + Succinate (R01867, EC 1.3.98.1). Catalysed by dihydroorotate dehydrogenase (fumarate): SSP0278.
5) Orotate + 5-Phospho-alpha-D-ribose 1-diphosphate <=> Orotidine 5'-phosphate. Orotidine 5'-phosphate + Diphosphate <=> Orotate + 5-Phospho-alpha-D-ribose 1-diphosphate (R01870, EC 2.4.2.10). Catalysed by orotate phosphoribosyltransferase: SSP1567.
6) Orotidine 5'-phosphate => UMP. Orotidine 5'-phosphate <=> UMP + CO2 (R00965, EC 4.1.1.23). Catalysed by orotidine-5'-phosphate decarboxylase: SSP1568.

Pyrimidine deoxyribonucleotide biosynthesis, UDP => dTTP (module M00938, partly present)
1) UDP => dUDP. Reaction R02018 (SSP1986, SSP1985), as in step 7 of module M00053.
2) dUDP <=> dUTP. Reaction R02331 (SSP1277), as in step 8 of module M00053.
3) dUTP => dUMP. Reaction R02100. No gene is listed for this step.
4) dUMP => dTMP. dUMP + 5,10-Methylenetetrahydrofolate <=> Dihydrofolate + dTMP (R02101, EC 2.1.1.45). Catalysed by thymidylate synthase: SSP1312.
5) dTMP => dTDP. ATP + dTMP <=> ADP + dTDP (R02094, EC 2.7.4.9). Catalysed by dTMP kinase: SSP2274.
6) dTDP <=> dTTP. ATP + dTDP <=> ADP + dTTP (R02093, EC 2.7.4.6). Catalysed by nucleoside-diphosphate kinase: SSP1277.

Further reactions
  Uracil => UMP. UMP + Diphosphate <=> Uracil + 5-Phospho-alpha-D-ribose 1-diphosphate (R00966, EC 2.4.2.9). Catalysed by uracil phosphoribosyltransferase: SSP0772; pyrimidine operon attenuation protein / uracil phosphoribosyltransferase: SSP1574.
  Uridine => UMP. ATP + Uridine <=> ADP + UMP (R00964, EC 2.7.1.48). Catalysed by uridine kinase: SSP1150.
  Uridine => UMP. UTP + Uridine <=> UDP + UMP (R00967). Catalysed by uridine kinase: SSP1150.
  Uridine => UMP. GTP + Uridine <=> GDP + UMP (R00968, EC 2.7.1.48). Catalysed by uridine kinase: SSP1150.
  Uridine => UMP. ITP + Uridine <=> IDP + UMP (R00970). Catalysed by uridine kinase: SSP1150.
  Uridine <=> Uracil. Uridine + Orthophosphate <=> Uracil + alpha-D-Ribose 1-phosphate (R01876, EC 2.4.2.2). Catalysed by pyrimidine-nucleoside phosphorylase: SSP0748.
  Uridine => UMP. dGTP + Uridine <=> dGDP + UMP (R01880). Catalysed by uridine kinase: SSP1150.
  Uridine => UMP. dTTP + Uridine <=> dTDP + UMP (R02097). Catalysed by uridine kinase: SSP1150.
  Uridine => UMP. dCTP + Uridine <=> dCDP + UMP (R02327). Catalysed by uridine kinase: SSP1150.
  Uridine => UMP. dUTP + Uridine <=> dUDP + UMP (R02332). Catalysed by uridine kinase: SSP1150.
  dUMP => dUDP. ATP + dUMP <=> ADP + dUDP (R02098, EC 2.7.4.9). Catalysed by dTMP kinase: SSP2274.
  Deoxyuridine => dUMP. ATP + Deoxyuridine <=> ADP + dUMP (R02099, EC 2.7.1.21). Catalysed by thymidine kinase: SSP0765.
  Deoxyuridine <=> Uracil. Deoxyuridine + Orthophosphate <=> Uracil + 2-Deoxy-D-ribose 1-phosphate (R02484, EC 2.4.2.2). Catalysed by pyrimidine-nucleoside phosphorylase: SSP0748.
  Thymidine => dTMP. ATP + Thymidine <=> ADP + dTMP (R01567, EC 2.7.1.21). Catalysed by thymidine kinase: SSP0765.
  Thymidine <=> Thymine + 2-Deoxy-D-ribose 1-phosphate. Thymidine + Orthophosphate <=> Thymine + 2-Deoxy-D-ribose 1-phosphate (R01570, EC 2.4.2.2). Catalysed by pyrimidine-nucleoside phosphorylase: SSP0748.
  UTP => dUTP. UTP + Formate <=> dUTP + CO2 + H2O (R11635, EC 1.1.98.6). Catalysed by ribonucleoside-triphosphate reductase (formate): SSP0144.
  Cytosine <=> Cytidine. Cytidine + Orthophosphate <=> Cytosine + alpha-D-Ribose 1-phosphate (R02296, EC 2.4.2.2). Catalysed by pyrimidine-nucleoside phosphorylase: SSP0748.
  Cytidine => CMP. ATP + Cytidine <=> ADP + CMP (R00513, EC 2.7.1.48). Catalysed by uridine kinase: SSP1150.
  Cytidine => CMP. UTP + Cytidine <=> UDP + CMP (R00516). Catalysed by uridine kinase: SSP1150.
  CMP <=> CDP. ATP + CMP <=> ADP + CDP (R00512, EC 2.7.4.25). Catalysed by CMP/dCMP kinase: SSP1269.
  dCMP => dUMP. dCMP + H2O <=> dUMP + Ammonia (R01663, EC 3.5.4.12). Catalysed by dCMP deaminase: SSP1169.
  Deoxycytidine => dCMP. ATP + Deoxycytidine <=> ADP + dCMP (R01666, EC 2.7.1.74). Catalysed by deoxyadenosine/deoxycytidine kinase: SSP2158.
  dCMP <=> dCDP. ATP + dCMP <=> ADP + dCDP (R01665, EC 2.7.4.25). Catalysed by CMP/dCMP kinase: SSP1269.
  2'-Deoxy-5-hydroxymethylcytidine-5'-diphosphate => 2'-Deoxy-5-hydroxymethylcytidine-5'-triphosphate. 2'-Deoxy-5-hydroxymethylcytidine-5'-diphosphate + ATP <=> 2'-Deoxy-5-hydroxymethylcytidine-5'-triphosphate + ADP (R00139, EC 2.7.4.6). Catalysed by nucleoside-diphosphate kinase: SSP1277.
  Deoxycytidine => Deoxyuridine. Deoxycytidine + H2O <=> Deoxyuridine + Ammonia (R02485, EC 3.5.4.5). Catalysed by cytidine deaminase: SSP1188.
  Cytidine => CMP. GTP + Cytidine <=> GDP + CMP (R00517, EC 2.7.1.48). Catalysed by uridine kinase: SSP1150.
  Cytidine => CMP. dATP + Cytidine <=> dADP + CMP (R01548). Catalysed by uridine kinase: SSP1150.
  Cytidine => Uridine. Cytidine + H2O <=> Uridine + Ammonia (R01878, EC 3.5.4.5). Catalysed by cytidine deaminase: SSP1188.
  Cytidine => CMP. dGTP + Cytidine <=> dGDP + CMP (R02091). Catalysed by uridine kinase: SSP1150.
  Cytidine => CMP. dCTP + Cytidine <=> dCDP + CMP (R02371). Catalysed by uridine kinase: SSP1150.
  Cytidine => CMP. dUTP + Cytidine <=> dUDP + CMP (R02372). Catalysed by uridine kinase: SSP1150.
  CTP => dCTP. CTP + Formate <=> dCTP + CO2 + H2O (R11636, EC 1.1.98.6). Catalysed by ribonucleoside-triphosphate reductase (formate): SSP0144.
  2',3'-Cyclic UMP => 3'-UMP. 2',3'-Cyclic UMP + H2O <=> 3'-UMP (R03538, EC 3.1.4.16). Catalysed by 2',3'-cyclic-nucleotide 2'-phosphodiesterase / 3'-nucleotidase: SSP1761; 2',3'-cyclic-nucleotide 2'-phosphodiesterase: SSP1477.
  3'-UMP => Uridine. 3'-UMP + H2O <=> Uridine + Orthophosphate (R01877, EC 3.1.3.6). Catalysed by 2',3'-cyclic-nucleotide 2'-phosphodiesterase / 3'-nucleotidase: SSP1761.
  2',3'-Cyclic CMP => 3'-CMP. 2',3'-Cyclic CMP + H2O <=> 3'-CMP (R03929, EC 3.1.4.16). Catalysed by 2',3'-cyclic-nucleotide 2'-phosphodiesterase / 3'-nucleotidase: SSP1761; 2',3'-cyclic-nucleotide 2'-phosphodiesterase: SSP1477.
  3'-CMP => Cytidine. 3'-CMP + H2O <=> Cytidine + Orthophosphate (R02370, EC 3.1.3.6). Catalysed by 2',3'-cyclic-nucleotide 2'-phosphodiesterase / 3'-nucleotidase: SSP1761.

Modules complete in this genome
  Pyrimidine ribonucleotide biosynthesis, UMP => UDP/UTP,CDP/CTP (M00052)
  Deoxyribonucleotide biosynthesis, ADP/GDP/CDP/UDP => dATP/dGTP/dCTP/dUTP (M00053)
